A KEGG organism pathway
Organism: Pseudodesulfovibrio profundus (Prokaryotes > Bacteria > Thermodesulfobacteriota > Pseudodesulfovibrio)
Derived from the reference map by orthology, which does not show that the pathway is active here.

Reactions
* NADPH + Glutathione disulfide => NADP+ + Glutathione. 2 Glutathione + NADP+ <=> Glutathione disulfide + NADPH + H+ (R00115, EC 1.8.1.7). Catalysed by glutathione reductase (NADPH): DPRO_1103.
* NADP+ => NADPH. Isocitrate + NADP+ <=> 2-Oxoglutarate + CO2 + NADPH + H+ (R00267, EC 1.1.1.42). Catalysed by isocitrate dehydrogenase: icd (DPRO_2879).
* NADP+ => NADPH. 6-Phospho-D-gluconate + NADP+ <=> D-Ribulose 5-phosphate + CO2 + NADPH + H+ (R01528, EC 1.1.1.44). Catalysed by 6-phosphogluconate dehydrogenase: DPRO_2375.
* NADP+ => NADPH. beta-D-Glucose 6-phosphate + NADP+ <=> D-Glucono-1,5-lactone 6-phosphate + NADPH + H+ (R02736, EC 1.1.1.363, 1.1.1.49). Catalysed by glucose-6-phosphate 1-dehydrogenase: zwf (DPRO_2374).

Compounds on the reference map, across all species
NADPH; NADP+; Acetyl-CoA; L-Glutamate; Glycine; Glutathione; Ascorbate; L-Ornithine; L-Cysteine; Glutathione disulfide; Putrescine; L-Amino acid; Spermidine; gamma-L-Glutamyl-L-cysteine; Spermine; RX; Cys-Gly; Cadaverine; 5-Oxoproline; Trypanothione; R-S-Glutathione; Trypanothione disulfide; Bis-gamma-glutamylcystine; (5-L-Glutamyl)-L-amino acid; Dehydroascorbate; S-Substituted L-cysteine; S-Substituted N-acetyl-L-cysteine; R-S-Cysteinylglycine; Glutathionylspermidine; Glutathionylspermine; Bis(glutathionyl)spermine; Bis(glutathionyl)spermine disulfide; Aminopropylcadaverine; Glutathionylaminopropylcadaverine; Homotrypanothione; Homotrypanothione disulfide; Tryparedoxin; Tryparedoxin disulfide

Name of this pathway: Glutathione metabolism - Pseudodesulfovibrio profundus
KEGG pathway pprf00480
Class: Metabolism > Metabolism of other amino acids

Related pathways
* Arginine biosynthesis; Alanine, aspartate and glutamate metabolism; Cysteine and methionine metabolism; Taurine and hypotaurine metabolism; Cyanoamino acid metabolism
